Complex: Predicted complex TMEM125-TOMM5-TOMM6-TOMM7
Organism: Homo sapiens
Complex Portal accession: CPX-13919

Components:
TOMM5 (Mitochondrial import receptor subunit TOM5 homolog, UniProt Q8N4H5)
TMEM125 (Transmembrane protein 125, UniProt Q96AQ2)
TOMM6 (Mitochondrial import receptor subunit TOM6 homolog, UniProt Q96B49)
TOMM7 (Mitochondrial import receptor subunit TOM7 homolog, UniProt Q9P0U1)

hu.MAP: huMAP3_13692.1
Evidence: machine learning method evidence used in automatic assertion (ECO:0008004)